# Steroid degradation - Streptomyces koelreuteriae
KEGG pathway skg00984
Organism: Streptomyces koelreuteriae (Prokaryotes > Bacteria > Actinomycetota > Streptomyces)
Derived from the reference map by orthology, which does not show that the pathway is active here.
Class: Metabolism > Xenobiotics biodegradation and metabolism

Reactions:
Cholesterol => Cholest-4-en-3-one. Cholesterol + Oxygen <=> Cholest-4-en-3-one + Hydrogen peroxide (R01459, EC 1.1.3.6). Catalysed by cholesterol oxidase: KJK29_13715, KJK29_28245.
Cholest-4-en-3-one => Delta4-Dafachronic acid. Cholest-4-en-3-one + 6 Reduced ferredoxin + 6 H+ + 3 Oxygen <=> Delta4-Dafachronic acid + 6 Oxidized ferredoxin + 4 H2O (R11357, EC 1.14.15.29). Catalysed by cholest-4-en-3-one 26-monooxygenase: KJK29_27050.
Androstenedione => Androsta-1,4-diene-3,17-dione. Androstenedione + Acceptor <=> Androsta-1,4-diene-3,17-dione + Reduced acceptor (R09884, EC 1.3.99.4). Catalysed by 3-oxosteroid 1-dehydrogenase: KJK29_15140.
3-Hydroxy-9,10-secoandrosta-1,3,5(10)-triene-9,17-dione => 3,4-Dihydroxy-9,10-secoandrosta-1,3,5(10)-triene-9,17-dione. 3-Hydroxy-9,10-secoandrosta-1,3,5(10)-triene-9,17-dione + Reduced FMN + Oxygen <=> 3,4-Dihydroxy-9,10-secoandrosta-1,3,5(10)-triene-9,17-dione + FMN + H2O (R09819, EC 1.14.14.12). Catalysed by 3-hydroxy-9,10-secoandrosta-1,3,5(10)-triene-9,17-dione monooxygenase reductase component: KJK29_21440.
3-Hydroxy-5,9,17-trioxo-4,5:9,10-disecoandrosta-1(10),2-dien-4-oate => 3-[(3aS,4S,7aS)-7a-Methyl-1,5-dioxo-octahydro-1H-inden-4-yl]propanoate. 3-Hydroxy-5,9,17-trioxo-4,5:9,10-disecoandrosta-1(10),2-dien-4-oate + H2O <=> 3-[(3aS,4S,7aS)-7a-Methyl-1,5-dioxo-octahydro-1H-inden-4-yl]propanoate + (2Z,4Z)-2-Hydroxyhexa-2,4-dienoate (R09883, EC 3.7.1.17). Catalysed by 4,5:9,10-diseco-3-hydroxy-5,9,17-trioxoandrosta-1(10),2-diene-4-oate hydrolase: KJK29_37290.
3-[(3aS,4S,7aS)-7a-Methyl-1,5-dioxo-octahydro-1H-inden-4-yl]propanoate => 3-[(3aS,4S,7aS)-7a-Methyl-1,5-dioxo-octahydro-1H-inden-4-yl]propanoyl-CoA. ATP + 3-[(3aS,4S,7aS)-7a-Methyl-1,5-dioxo-octahydro-1H-inden-4-yl]propanoate + CoA <=> AMP + Diphosphate + 3-[(3aS,4S,7aS)-7a-Methyl-1,5-dioxo-octahydro-1H-inden-4-yl]propanoyl-CoA (R10769, EC 6.2.1.41). Catalysed by HIP---CoA ligase: KJK29_21545.
3-[(3aS,4S,7aS)-7a-Methyl-1,5-dioxo-octahydro-1H-inden-4-yl]propanoyl-CoA <=> 3-[(3aS,4S,5R,7aS)-5-Hydroxy-7a-methyl-1-oxooctahydro-1H-inden-4-yl]propanoyl-CoA (R13475, EC 1.1.-.-). Catalysed by hydroxylacyl dehydrogenase: KJK29_28835.
3-[(3aS,4S,5R,7aS)-5-Hydroxy-7a-methyl-1-oxooctahydro-1H-inden-4-yl]propanoyl-CoA => (2E)-3-[(3aS,4S,5R,7aS)-5-Hydroxy-7a-methyl-1-oxooctahydro-1H-inden-4-yl]prop-2-enoyl-CoA. 3-[(3aS,4S,5R,7aS)-5-Hydroxy-7a-methyl-1-oxooctahydro-1H-inden-4-yl]propanoyl-CoA + Acceptor <=> (2E)-3-[(3aS,4S,5R,7aS)-5-Hydroxy-7a-methyl-1-oxooctahydro-1H-inden-4-yl]prop-2-enoyl-CoA + Reduced acceptor (R13476, EC 1.3.99.-). Catalysed by 5OH-HIP-CoA dehydrogenase: KJK29_21385.
(2E)-3-[(3aS,4S,5R,7aS)-5-Hydroxy-7a-methyl-1-oxooctahydro-1H-inden-4-yl]prop-2-enoyl-CoA => 3-[(3aS,4S,5R,7aS)-5-Hydroxy-7a-methyl-1-oxooctahydro-1H-inden-4-yl]-3-hydroxypropanoyl-CoA. (2E)-3-[(3aS,4S,5R,7aS)-5-Hydroxy-7a-methyl-1-oxooctahydro-1H-inden-4-yl]prop-2-enoyl-CoA + H2O <=> 3-[(3aS,4S,5R,7aS)-5-Hydroxy-7a-methyl-1-oxooctahydro-1H-inden-4-yl]-3-hydroxypropanoyl-CoA (R13477, EC 4.2.1.-). Catalysed by enoyl-CoA hydratase: KJK29_04725, KJK29_30795.
3-[(3aS,4S,5R,7aS)-5-Hydroxy-7a-methyl-1-oxooctahydro-1H-inden-4-yl]-3-hydroxypropanoyl-CoA <=> 3-[(3aS,4S,5R,7aS)-5-Hydroxy-7a-methyl-1-oxooctahydro-1H-inden-4-yl]-3-oxopropanoyl-CoA (R13478). Catalysed by 3-hydroxyl acyl-CoA dehydrogenase: KJK29_28875.
3-[(3aS,4S,5R,7aS)-5-Hydroxy-7a-methyl-1-oxooctahydro-1H-inden-4-yl]-3-oxopropanoyl-CoA => Acetyl-CoA + (3aS,4S,5R,7aS)-5-Hydroxy-7a-methyl-1-oxooctahydro-1H-indene-4-carboxyl-CoA. 3-[(3aS,4S,5R,7aS)-5-Hydroxy-7a-methyl-1-oxooctahydro-1H-inden-4-yl]-3-oxopropanoyl-CoA + CoA <=> (3aS,4S,5R,7aS)-5-Hydroxy-7a-methyl-1-oxooctahydro-1H-indene-4-carboxyl-CoA + Acetyl-CoA (R13479, EC 2.3.1.16). Catalysed by acetyl-CoA acyltransferase: KJK29_07540, KJK29_27045, KJK29_28845, KJK29_32795.
(3aS,4S,5R,7aS)-5-Hydroxy-7a-methyl-1-oxooctahydro-1H-indene-4-carboxyl-CoA <=> (7aS)-7a-Methyl-1,5-dioxo-2,3,5,6,7,7a-hexahydro-1H-indene-4-carboxyl-CoA (R13480). Catalysed by hydroxylacyl dehydrogenase: KJK29_28835; acyl-CoA dehydrogenase: KJK29_28850.
(7aS)-7a-Methyl-1,5-dioxo-2,3,5,6,7,7a-hexahydro-1H-indene-4-carboxyl-CoA => (3R)-2-(2-carboxyethyl)-3-methyl-6-oxocyclohex-1-ene-1-carboxyl-CoA. (7aS)-7a-Methyl-1,5-dioxo-2,3,5,6,7,7a-hexahydro-1H-indene-4-carboxyl-CoA + H2O <=> (3R)-2-(2-carboxyethyl)-3-methyl-6-oxocyclohex-1-ene-1-carboxyl-CoA (R13481, EC 4.1.-.-). Catalysed by HIEC-CoA hydrolase: KJK29_28865.
(3R)-2-(2-carboxyethyl)-3-methyl-6-oxocyclohex-1-ene-1-carboxyl-CoA => 9-Carboxy-6-methyl-3,7-dioxononanoyl-CoA. (3R)-2-(2-carboxyethyl)-3-methyl-6-oxocyclohex-1-ene-1-carboxyl-CoA + H2O <=> 9-Carboxy-6-methyl-3,7-dioxononanoyl-CoA (R13482, EC 4.1.-.-). Catalysed by COCHEA-CoA hydrolase alpha subunit: KJK29_28860; COCHEA-CoA hydrolase beta subunit: KJK29_28855.
9-Carboxy-6-methyl-3,7-dioxononanoyl-CoA => Acetyl-CoA + 7-Carboxy-4-methyl-5-oxoheptanoyl-CoA. 9-Carboxy-6-methyl-3,7-dioxononanoyl-CoA + CoA <=> 7-Carboxy-4-methyl-5-oxoheptanoyl-CoA + Acetyl-CoA (R13483, EC 2.3.1.16). Catalysed by acetyl-CoA acyltransferase: KJK29_07540, KJK29_27045, KJK29_28845, KJK29_32795.
7-Carboxy-4-methyl-5-oxoheptanoyl-CoA => (2E)-7-Carboxy-4-methyl-5-oxohept-2-enoyl-CoA. 7-Carboxy-4-methyl-5-oxoheptanoyl-CoA + Acceptor <=> (2E)-7-Carboxy-4-methyl-5-oxohept-2-enoyl-CoA + Reduced acceptor (R13484, EC 1.3.99.-). Catalysed by acyl-CoA dehydrogenase: KJK29_28830; acyl-CoA dehydrogenase: KJK29_28825.
Delta4-Dafachronic acid => (25S)-3-Oxocholest-4-en-26-oyl-CoA. ATP + Delta4-Dafachronic acid + CoA <=> AMP + Diphosphate + (25S)-3-Oxocholest-4-en-26-oyl-CoA (R10770, EC 6.2.1.42). Catalysed by 3-oxocholest-4-en-26-oate---CoA ligase: KJK29_37385.
(25S)-3-Oxocholest-4-en-26-oyl-CoA => 3-Oxocholest-4,24-dien-26-oyl-CoA. (25S)-3-Oxocholest-4-en-26-oyl-CoA + Acceptor <=> 3-Oxocholest-4,24-dien-26-oyl-CoA + Reduced acceptor (R13463, EC 1.3.99.-). Catalysed by 3-oxocholest-4-en-26-oyl-CoA dehydrogenase alpha subunit: KJK29_37250; 3-oxocholest-4-en-26-oyl-CoA dehydrogenase beta subunit: KJK29_18440.
(25R)-3-Oxocholest-4-en-26-oate => (25R)-3-Oxocholest-4-en-26-oyl-CoA. (25R)-3-Oxocholest-4-en-26-oate + ATP + CoA <=> (25R)-3-Oxocholest-4-en-26-oyl-CoA + AMP + Diphosphate (R13461, EC 6.2.1.42). Catalysed by 3-oxocholest-4-en-26-oate---CoA ligase: KJK29_37385.
(25R)-3-Oxocholest-4-en-26-oyl-CoA <=> (25S)-3-Oxocholest-4-en-26-oyl-CoA (R13462, EC 5.1.99.4). Catalysed by alpha-methylacyl-CoA racemase: KJK29_04360.
3,24-Dioxocholest-4-en-26-oyl-CoA => Propanoyl-CoA + 3-Oxochol-4-en-24-oyl-CoA. 3,24-Dioxocholest-4-en-26-oyl-CoA + CoA <=> 3-Oxochol-4-en-24-oyl-CoA + Propanoyl-CoA (R13467, EC 2.3.1.16). Catalysed by acetyl-CoA acyltransferase: KJK29_07540, KJK29_27045, KJK29_28845, KJK29_32795.
3-Oxochol-4,22-dien-24-oyl-CoA => (22S)-Hydroxy-3-oxochol-4-en-24-oyl-CoA. 3-Oxochol-4,22-dien-24-oyl-CoA + H2O <=> (22S)-Hydroxy-3-oxochol-4-en-24-oyl-CoA (R13469). Catalysed by 3-oxochol-4,22-dien-24-oyl-CoA hydratase (S-form): KJK29_27195.
(22S)-Hydroxy-3-oxochol-4-en-24-oyl-CoA => 3,22-Dioxochol-4-en-24-oyl-CoA. (22S)-Hydroxy-3-oxochol-4-en-24-oyl-CoA + NAD+ <=> 3,22-Dioxochol-4-en-24-oyl-CoA + NADH + H+ (R13470, EC 1.1.1.-). Catalysed by (22S)-hydroxy-3-oxochol-4-en-24-oyl-CoA dehydrogenase: KJK29_27205.
3,22-Dioxochol-4-en-24-oyl-CoA => Acetyl-CoA + 3-Oxopregnene-20-carboxyl-CoA. 3,22-Dioxochol-4-en-24-oyl-CoA + CoA <=> 3-Oxopregnene-20-carboxyl-CoA + Acetyl-CoA (R13471, EC 2.3.1.16). Catalysed by acetyl-CoA acyltransferase: KJK29_07540, KJK29_27045, KJK29_28845, KJK29_32795.
3-Oxo-4,17-pregnadiene-20-carboxyl-CoA => 17-Hydroxy-3-oxo-4-pregnene-20-carboxyl-CoA. 3-Oxo-4,17-pregnadiene-20-carboxyl-CoA + H2O <=> 17-Hydroxy-3-oxo-4-pregnene-20-carboxyl-CoA (R13473, EC 4.2.1.-). Catalysed by 3-oxo-4,17-pregnadiene-20-carboxyl-CoA hydratase alpha subunit: KJK29_19300; 3-oxo-4,17-pregnadiene-20-carboxyl-CoA hydratase beta subunit: KJK29_19305.
17-Hydroxy-3-oxo-4-pregnene-20-carboxyl-CoA => Propanoyl-CoA + Androstenedione. 17-Hydroxy-3-oxo-4-pregnene-20-carboxyl-CoA <=> Androstenedione + Propanoyl-CoA (R13474, EC 4.1.3.-). Catalysed by 17-hydroxy-3-oxo-4-pregnene-20-carboxyl-CoA lyase: KJK29_19310.
